GMP biosynthesis in Oceanospirillum sediminis

Class: Purine metabolism. Proteins placed by automatic annotation (unreviewed entries).

Sub-pathway: GMP from XMP (L-Gln route)
Step 1 of 1: GMP synthase (glutamine-hydrolyzing) (EC 6.3.5.2). Genes: guaA (H4O21_10095, A0A839IQY6)
  XMP + L-glutamine + ATP + H2O = GMP + L-glutamate + AMP + diphosphate + 2 H(+) [RHEA:11680]
